# Arthrobacter sp. PGP41

Carbohydrate-active enzymes of this genome, by CAZy family (locus or protein name [GenBank protein]).
Taxonomy ID: 2079227
Lineage: cellular organisms; Bacteria; Bacillati; Actinomycetota; Actinomycetes; Micrococcales; Micrococcaceae; Arthrobacter; unclassified Arthrobacter
Glycoside Hydrolases (GH) in 66 proteins; GlycosylTransferases (GT) in 49 proteins; Polysaccharide Lyases (PL) in 1 proteins; Carbohydrate Esterases (CE) in 6 proteins; Carbohydrate-Binding Modules (CBM) in 13 proteins

GH1
  C3B78_16790 [AUZ35937.1]
  C3B78_01435 [AUZ33276.1]
  C3B78_14265 [AUZ35501.1]
GH2
  C3B78_18590 [AUZ36249.1]
GH3
  C3B78_00200 [AUZ36427.1]
  C3B78_13855 [AUZ35429.1]
  C3B78_00225 [AUZ33070.1]
  C3B78_03125 [AUZ36489.1]
GH4
  C3B78_13900 [AUZ35436.1]
GH13
  C3B78_01275 [AUZ36452.1]
  C3B78_03490 [AUZ36496.1]
  C3B78_01255 [AUZ33242.1]
  C3B78_03495 (TreS) [AUZ33627.1]
  C3B78_13935 (TreY) [AUZ35441.1]
  C3B78_18100 [AUZ36767.1]
  C3B78_01635 (TreS) [AUZ33309.1]
  C3B78_18535 [AUZ36243.1]
  C3B78_01795 [AUZ33337.1]
  C3B78_14510 [AUZ35545.1]
  C3B78_02395 [AUZ33437.1]
  C3B78_19215 [AUZ36360.1]
GH15
  C3B78_16775 [AUZ35934.1]
  C3B78_18475 [AUZ36773.1]
  C3B78_08520 [AUZ34491.1]
GH16
  C3B78_18650 [AUZ36777.1]
GH25
  C3B78_12900 [AUZ35265.1]
GH32
  C3B78_00795 [AUZ33165.1]
  C3B78_09065 [AUZ34591.1]
  C3B78_17445 [AUZ36054.1]
  C3B78_00790 [AUZ33164.1]
  C3B78_11250 [AUZ34976.1]
  C3B78_00400 [AUZ36432.1]
GH35
  C3B78_00265 (fragment) [AUZ33077.1]
GH36
  C3B78_16575 [AUZ35900.1]
GH38
  C3B78_03860 [AUZ33686.1]
GH42
  C3B78_16325 [AUZ35857.1]
GH43
  C3B78_09030 [AUZ34584.1]
  C3B78_09050 [AUZ34588.1]
GH43+CBM91
  C3B78_00260 [AUZ33076.1]
GH51
  C3B78_17400 [AUZ36046.1]
  C3B78_17175 [AUZ36002.1]
  C3B78_01570 [AUZ33298.1]
GH63
  C3B78_17935 [AUZ36137.1]
GH65
  C3B78_11145 [AUZ34956.1]
  C3B78_01990 [AUZ33370.1]
GH68
  C3B78_00405 [AUZ33100.1]
GH76
  C3B78_02960 [AUZ33538.1]
GH77
  C3B78_01790 (MalQ) [AUZ33336.1]
GH78
  C3B78_16290 [AUZ35851.1]
GH91
  C3B78_17440 [AUZ36053.1]
GH106
  C3B78_00240 [AUZ36428.1]
GH176
  C3B78_02795 [AUZ33509.1]
  C3B78_09285 [AUZ34624.1]
  C3B78_00300 [AUZ33084.1]
GH184
  C3B78_08165 [AUZ34428.1]
  C3B78_13510 [AUZ35367.1]
GH188
  C3B78_04380 [AUZ33773.1]
GHnc
  C3B78_03195 [AUZ33576.1]
  C3B78_15185 [AUZ36710.1]
GHnc+CBM50
  C3B78_04235 [AUZ36515.1]
GT2
  C3B78_12940 (fragment) [AUZ36661.1]
  C3B78_13990 [AUZ35451.1]
  C3B78_19395 [AUZ36393.1]
  C3B78_12950 [AUZ35273.1]
  C3B78_12980 [AUZ35279.1]
  C3B78_15410 [AUZ35696.1]
  C3B78_19425 [AUZ36788.1]
  C3B78_00060 [AUZ33041.1]
  C3B78_12955 [AUZ35274.1]
  C3B78_10290 [AUZ34796.1]
  C3B78_12920 [AUZ35268.1]
  C3B78_15420 [AUZ35698.1]
  C3B78_15490 [AUZ35712.1]
  C3B78_19420 [AUZ36395.1]
  C3B78_15440 [AUZ35702.1]
  C3B78_12605 [AUZ35212.1]
  C3B78_12935 [AUZ35271.1]
GT4
  C3B78_15445 [AUZ35703.1]
  C3B78_15555 [AUZ35723.1]
  C3B78_05315 [AUZ36533.1]
  C3B78_15455 [AUZ35705.1]
  C3B78_02790 [AUZ33508.1]
  C3B78_10080 [AUZ34761.1]
  C3B78_02145 [AUZ33396.1]
  C3B78_06480 [AUZ34138.1]
  C3B78_15435 [AUZ35701.1]
  C3B78_15535 [AUZ35719.1]
  C3B78_15425 [AUZ35699.1]
  C3B78_15400 [AUZ35695.1]
  C3B78_13905 (MshA) [AUZ35437.1]
  C3B78_15540 [AUZ35720.1]
  C3B78_10615 [AUZ34857.1]
  C3B78_03170 [AUZ33571.1]
GT9
  C3B78_10135 [AUZ36623.1]
  C3B78_02135 [AUZ33394.1]
  C3B78_10140 [AUZ34769.1]
GT20
  C3B78_03545 [AUZ33632.1]
GT26
  C3B78_12610 [AUZ35213.1]
GT28
  C3B78_07475 (MurG) [AUZ34311.1]
GT35
  C3B78_03485 [AUZ36495.1]
GT39
  C3B78_05900 [AUZ34034.1]
GT51
  C3B78_16610 [AUZ36738.1]
  C3B78_16905 [AUZ35956.1]
GT119
  C3B78_07470 (FtsW) [AUZ34310.1]
  C3B78_00120 [AUZ33052.1]
GTnc
  C3B78_00995 (fragment) [AUZ33199.1]
  C3B78_02140 [AUZ33395.1]
  C3B78_05845 [AUZ34023.1]
  C3B78_02080 (fragment) [AUZ33385.1]
PL26
  C3B78_17620 [AUZ36086.1]
CE4
  C3B78_11090 [AUZ34945.1]
CE7
  C3B78_16205 [AUZ35835.1]
CE9
  C3B78_17710 [AUZ36100.1]
  C3B78_17225 [AUZ36012.1]
CE12
  C3B78_16260 [AUZ35846.1]
CE14
  C3B78_05740 (McA) [AUZ34005.1]
CBM48+GH13
  C3B78_03465 (GlgX) [AUZ33623.1]
  C3B78_03500 [AUZ33628.1]
  C3B78_13930 (TreZ) [AUZ35440.1]
  C3B78_13940 (GlgX) [AUZ35442.1]
CBM50
  C3B78_13035 [AUZ35287.1]
  C3B78_14655 [AUZ35569.1]
  C3B78_11040 [AUZ34935.1]
  C3B78_06970 [AUZ36565.1]
CBM50+CBM50+CBM50+GH23
  C3B78_07400 [AUZ34296.1]
CBM96+CBM96
  C3B78_09960 [AUZ34739.1]
CBM96+GH16
  C3B78_09965 (fragment) [AUZ36618.1]